One subsystem of ecModel (Yeast-Species-GEMs, ec_Tetrapisispora_blattae_GEM), a genome-scale metabolic model of Henningerozyma blattae: 810 reactions and 39 genes (part 3 of 7).

253. PC phospholipase A2 (1-18:1, 2-16:1), lipid particle, EC 3.1.1.3
   H2O + phosphatidylcholine (1-18:1, 2-16:1) => H+ + palmitoleate + 1-acylglycerophosphocholine (18:1)  (lipid particle)
   Genes: TGL4 [I2H8W8_TETBL]

254. PC phospholipase A2 (1-16:0, 2-18:1), lipid particle, EC 3.1.1.3
   H2O + phosphatidylcholine (1-16:0, 2-18:1) => H+ + oleate + 1-acylglycerophosphocholine (16:0)  (lipid particle)
   Genes: TGL4 [I2H8W8_TETBL]

255. PC phospholipase A2 (1-16:1, 2-18:1), lipid particle, EC 3.1.1.3
   H2O + phosphatidylcholine (1-16:1, 2-18:1) => H+ + oleate + 1-acylglycerophosphocholine (16:1)  (lipid particle)
   Genes: TGL4 [I2H8W8_TETBL]

256. PC phospholipase A2 (1-18:0, 2-18:1), lipid particle, EC 3.1.1.3
   H2O + phosphatidylcholine (1-18:0, 2-18:1) => H+ + oleate + 1-acylglycerophosphocholine (18:0)  (lipid particle)
   Genes: TGL4 [I2H8W8_TETBL]

257. PC phospholipase A2 (1-18:1, 2-18:1), lipid particle, EC 3.1.1.3
   H2O + phosphatidylcholine (1-18:1, 2-18:1) => H+ + oleate + 1-acylglycerophosphocholine (18:1)  (lipid particle)
   Genes: TGL4 [I2H8W8_TETBL]

258. PE phospholipase A2 (1-16:0, 2-16:1), lipid particle, EC 3.1.1.3
   H2O + phosphatidylethanolamine (1-16:0, 2-16:1) => H+ + palmitoleate + 1-acylglycerophosphoethanolamine (16:0)  (lipid particle)
   Genes: TGL4 [I2H8W8_TETBL]

259. PE phospholipase A2 (1-16:1, 2-16:1), lipid particle, EC 3.1.1.3
   H2O + phosphatidylethanolamine (1-16:1, 2-16:1) => H+ + palmitoleate + 1-acylglycerophosphoethanolamine (16:1)  (lipid particle)
   Genes: TGL4 [I2H8W8_TETBL]

260. PE phospholipase A2 (1-18:0, 2-16:1), lipid particle, EC 3.1.1.3
   H2O + phosphatidylethanolamine (1-18:0, 2-16:1) => H+ + palmitoleate + 1-acylglycerophosphoethanolamine (18:0)  (lipid particle)
   Genes: TGL4 [I2H8W8_TETBL]

261. PE phospholipase A2 (1-18:1, 2-16:1), lipid particle, EC 3.1.1.3
   H2O + phosphatidylethanolamine (1-18:1, 2-16:1) => H+ + palmitoleate + 1-acylglycerophosphoethanolamine (18:1)  (lipid particle)
   Genes: TGL4 [I2H8W8_TETBL]

262. PE phospholipase A2 (1-16:0, 2-18:1), lipid particle, EC 3.1.1.3
   H2O + phosphatidylethanolamine (1-16:0, 2-18:1) => H+ + oleate + 1-acylglycerophosphoethanolamine (16:0)  (lipid particle)
   Genes: TGL4 [I2H8W8_TETBL]

263. PE phospholipase A2 (1-16:1, 2-18:1), lipid particle, EC 3.1.1.3
   H2O + phosphatidylethanolamine (1-16:1, 2-18:1) => H+ + oleate + 1-acylglycerophosphoethanolamine (16:1)  (lipid particle)
   Genes: TGL4 [I2H8W8_TETBL]

264. PE phospholipase A2 (1-18:0, 2-18:1), lipid particle, EC 3.1.1.3
   H2O + phosphatidylethanolamine (1-18:0, 2-18:1) => H+ + oleate + 1-acylglycerophosphoethanolamine (18:0)  (lipid particle)
   Genes: TGL4 [I2H8W8_TETBL]

265. PE phospholipase A2 (1-18:1, 2-18:1), lipid particle, EC 3.1.1.3
   H2O + phosphatidylethanolamine (1-18:1, 2-18:1) => H+ + oleate + 1-acylglycerophosphoethanolamine (18:1)  (lipid particle)
   Genes: TGL4 [I2H8W8_TETBL]

266. glycerol-3-phosphate dehydrogenase (NAD) (No1)
   dihydroxyacetone phosphate + H+ + NADH + 7.1225e-07 prot_I2H5H2 => glycerol 3-phosphate + NAD  (cytoplasm)
   Genes: GPD2 [I2H5H2_TETBL]

267. PS decarboxylase (1-16:0, 2-16:1), mitochondrial membrane (No1)
   H+ [mitochondrial membrane] + phosphatidyl-L-serine (1-16:0, 2-16:1) [mitochondrial membrane] + 0.0052083 prot_I2GXS6 [cytoplasm] => CO2 [mitochondrial membrane] + phosphatidylethanolamine (1-16:0, 2-16:1) [mitochondrial membrane]
   Genes: PSD1 [I2GXS6_TETBL]

268. PS decarboxylase (1-16:1, 2-16:1), mitochondrial membrane (No1)
   H+ [mitochondrial membrane] + phosphatidyl-L-serine (1-16:1, 2-16:1) [mitochondrial membrane] + 0.0052083 prot_I2GXS6 [cytoplasm] => CO2 [mitochondrial membrane] + phosphatidylethanolamine (1-16:1, 2-16:1) [mitochondrial membrane]
   Genes: PSD1 [I2GXS6_TETBL]

269. PS decarboxylase (1-18:0, 2-16:1), mitochondrial membrane (No1)
   H+ [mitochondrial membrane] + phosphatidyl-L-serine (1-18:0, 2-16:1) [mitochondrial membrane] + 0.0052083 prot_I2GXS6 [cytoplasm] => CO2 [mitochondrial membrane] + phosphatidylethanolamine (1-18:0, 2-16:1) [mitochondrial membrane]
   Genes: PSD1 [I2GXS6_TETBL]

270. PS decarboxylase (1-18:1, 2-16:1), mitochondrial membrane (No1)
   H+ [mitochondrial membrane] + phosphatidyl-L-serine (1-18:1, 2-16:1) [mitochondrial membrane] + 0.0052083 prot_I2GXS6 [cytoplasm] => CO2 [mitochondrial membrane] + phosphatidylethanolamine (1-18:1, 2-16:1) [mitochondrial membrane]
   Genes: PSD1 [I2GXS6_TETBL]

271. PS decarboxylase (1-16:0, 2-18:1), mitochondrial membrane (No1)
   H+ [mitochondrial membrane] + phosphatidyl-L-serine (1-16:0, 2-18:1) [mitochondrial membrane] + 0.0052083 prot_I2GXS6 [cytoplasm] => CO2 [mitochondrial membrane] + phosphatidylethanolamine (1-16:0, 2-18:1) [mitochondrial membrane]
   Genes: PSD1 [I2GXS6_TETBL]

272. PS decarboxylase (1-16:1, 2-18:1), mitochondrial membrane (No1)
   H+ [mitochondrial membrane] + phosphatidyl-L-serine (1-16:1, 2-18:1) [mitochondrial membrane] + 0.0052083 prot_I2GXS6 [cytoplasm] => CO2 [mitochondrial membrane] + phosphatidylethanolamine (1-16:1, 2-18:1) [mitochondrial membrane]
   Genes: PSD1 [I2GXS6_TETBL]

273. PS decarboxylase (1-18:0, 2-18:1), mitochondrial membrane (No1)
   H+ [mitochondrial membrane] + phosphatidyl-L-serine (1-18:0, 2-18:1) [mitochondrial membrane] + 0.0052083 prot_I2GXS6 [cytoplasm] => CO2 [mitochondrial membrane] + phosphatidylethanolamine (1-18:0, 2-18:1) [mitochondrial membrane]
   Genes: PSD1 [I2GXS6_TETBL]

274. PS decarboxylase (1-18:1, 2-18:1), mitochondrial membrane (No1)
   H+ [mitochondrial membrane] + phosphatidyl-L-serine (1-18:1, 2-18:1) [mitochondrial membrane] + 0.0052083 prot_I2GXS6 [cytoplasm] => CO2 [mitochondrial membrane] + phosphatidylethanolamine (1-18:1, 2-18:1) [mitochondrial membrane]
   Genes: PSD1 [I2GXS6_TETBL]

275. PS decarboxylase (1-16:0, 2-16:1), Golgi membrane (No1)
   phosphatidyl-L-serine (1-16:0, 2-16:1) [Golgi membrane] + H+ [Golgi membrane] + 0.0052083 prot_I2H804 [cytoplasm] => CO2 [Golgi membrane] + phosphatidylethanolamine (1-16:0, 2-16:1) [Golgi membrane]
   Genes: PSD2 [I2H804_TETBL]

276. PS decarboxylase (1-16:1, 2-16:1), Golgi membrane (No1)
   H+ [Golgi membrane] + phosphatidyl-L-serine (1-16:1, 2-16:1) [Golgi membrane] + 0.0052083 prot_I2H804 [cytoplasm] => CO2 [Golgi membrane] + phosphatidylethanolamine (1-16:1, 2-16:1) [Golgi membrane]
   Genes: PSD2 [I2H804_TETBL]

277. PS decarboxylase (1-18:0, 2-16:1), Golgi membrane (No1)
   H+ [Golgi membrane] + phosphatidyl-L-serine (1-18:0, 2-16:1) [Golgi membrane] + 0.0052083 prot_I2H804 [cytoplasm] => CO2 [Golgi membrane] + phosphatidylethanolamine (1-18:0, 2-16:1) [Golgi membrane]
   Genes: PSD2 [I2H804_TETBL]

278. PS decarboxylase (1-18:1, 2-16:1), Golgi membrane (No1)
   H+ [Golgi membrane] + phosphatidyl-L-serine (1-18:1, 2-16:1) [Golgi membrane] + 0.0052083 prot_I2H804 [cytoplasm] => CO2 [Golgi membrane] + phosphatidylethanolamine (1-18:1, 2-16:1) [Golgi membrane]
   Genes: PSD2 [I2H804_TETBL]

279. PS decarboxylase (1-16:0, 2-18:1), Golgi membrane (No1)
   H+ [Golgi membrane] + phosphatidyl-L-serine (1-16:0, 2-18:1) [Golgi membrane] + 0.0052083 prot_I2H804 [cytoplasm] => CO2 [Golgi membrane] + phosphatidylethanolamine (1-16:0, 2-18:1) [Golgi membrane]
   Genes: PSD2 [I2H804_TETBL]

280. PS decarboxylase (1-16:1, 2-18:1), Golgi membrane (No1)
   H+ [Golgi membrane] + phosphatidyl-L-serine (1-16:1, 2-18:1) [Golgi membrane] + 0.0052083 prot_I2H804 [cytoplasm] => CO2 [Golgi membrane] + phosphatidylethanolamine (1-16:1, 2-18:1) [Golgi membrane]
   Genes: PSD2 [I2H804_TETBL]

281. PS decarboxylase (1-18:0, 2-18:1), Golgi membrane (No1)
   H+ [Golgi membrane] + phosphatidyl-L-serine (1-18:0, 2-18:1) [Golgi membrane] + 0.0052083 prot_I2H804 [cytoplasm] => CO2 [Golgi membrane] + phosphatidylethanolamine (1-18:0, 2-18:1) [Golgi membrane]
   Genes: PSD2 [I2H804_TETBL]

282. PS decarboxylase (1-18:1, 2-18:1), Golgi membrane (No1)
   H+ [Golgi membrane] + phosphatidyl-L-serine (1-18:1, 2-18:1) [Golgi membrane] + 0.0052083 prot_I2H804 [cytoplasm] => CO2 [Golgi membrane] + phosphatidylethanolamine (1-18:1, 2-18:1) [Golgi membrane]
   Genes: PSD2 [I2H804_TETBL]

283. PS decarboxylase (1-16:0, 2-16:1), vacuolar membrane (No1)
   phosphatidyl-L-serine (1-16:0, 2-16:1) [vacuolar membrane] + H+ [vacuolar membrane] + 0.0052083 prot_I2H804 [cytoplasm] => CO2 [vacuolar membrane] + phosphatidylethanolamine (1-16:0, 2-16:1) [vacuolar membrane]
   Genes: PSD2 [I2H804_TETBL]

284. PS decarboxylase (1-16:1, 2-16:1), vacuolar membrane (No1)
   H+ [vacuolar membrane] + phosphatidyl-L-serine (1-16:1, 2-16:1) [vacuolar membrane] + 0.0052083 prot_I2H804 [cytoplasm] => CO2 [vacuolar membrane] + phosphatidylethanolamine (1-16:1, 2-16:1) [vacuolar membrane]
   Genes: PSD2 [I2H804_TETBL]

285. PS decarboxylase (1-18:0, 2-16:1), vacuolar membrane (No1)
   H+ [vacuolar membrane] + phosphatidyl-L-serine (1-18:0, 2-16:1) [vacuolar membrane] + 0.0052083 prot_I2H804 [cytoplasm] => CO2 [vacuolar membrane] + phosphatidylethanolamine (1-18:0, 2-16:1) [vacuolar membrane]
   Genes: PSD2 [I2H804_TETBL]

286. PS decarboxylase (1-18:1, 2-16:1), vacuolar membrane (No1)
   H+ [vacuolar membrane] + phosphatidyl-L-serine (1-18:1, 2-16:1) [vacuolar membrane] + 0.0052083 prot_I2H804 [cytoplasm] => CO2 [vacuolar membrane] + phosphatidylethanolamine (1-18:1, 2-16:1) [vacuolar membrane]
   Genes: PSD2 [I2H804_TETBL]

287. PS decarboxylase (1-16:0, 2-18:1), vacuolar membrane (No1)
   H+ [vacuolar membrane] + phosphatidyl-L-serine (1-16:0, 2-18:1) [vacuolar membrane] + 0.0052083 prot_I2H804 [cytoplasm] => CO2 [vacuolar membrane] + phosphatidylethanolamine (1-16:0, 2-18:1) [vacuolar membrane]
   Genes: PSD2 [I2H804_TETBL]

288. PS decarboxylase (1-16:1, 2-18:1), vacuolar membrane (No1)
   H+ [vacuolar membrane] + phosphatidyl-L-serine (1-16:1, 2-18:1) [vacuolar membrane] + 0.0052083 prot_I2H804 [cytoplasm] => CO2 [vacuolar membrane] + phosphatidylethanolamine (1-16:1, 2-18:1) [vacuolar membrane]
   Genes: PSD2 [I2H804_TETBL]

289. PS decarboxylase (1-18:0, 2-18:1), vacuolar membrane (No1)
   H+ [vacuolar membrane] + phosphatidyl-L-serine (1-18:0, 2-18:1) [vacuolar membrane] + 0.0052083 prot_I2H804 [cytoplasm] => CO2 [vacuolar membrane] + phosphatidylethanolamine (1-18:0, 2-18:1) [vacuolar membrane]
   Genes: PSD2 [I2H804_TETBL]

290. PS decarboxylase (1-18:1, 2-18:1), vacuolar membrane (No1)
   H+ [vacuolar membrane] + phosphatidyl-L-serine (1-18:1, 2-18:1) [vacuolar membrane] + 0.0052083 prot_I2H804 [cytoplasm] => CO2 [vacuolar membrane] + phosphatidylethanolamine (1-18:1, 2-18:1) [vacuolar membrane]
   Genes: PSD2 [I2H804_TETBL]

291. PE phospholipase B (1-16:0, 2-16:1), cell envelope (No1)
   H2O [cell envelope] + phosphatidylethanolamine (1-16:0, 2-16:1) [cell envelope] + 1.4065e-07 prot_I2H4R0 [cytoplasm] => H+ [cell envelope] + palmitoleate [cell envelope] + 1-acylglycerophosphoethanolamine (16:0) [cell envelope]
   Genes: PLB2 [I2H4R0_TETBL]

292. LPE phospholipase B (16:0), cell envelope (No1)
   H2O [cell envelope] + 1-acylglycerophosphoethanolamine (16:0) [cell envelope] + 1.4065e-07 prot_I2H4R0 [cytoplasm] => H+ [cell envelope] + palmitate [cell envelope] + sn-glycero-3-phosphoethanolamine [cell envelope]
   Genes: PLB2 [I2H4R0_TETBL]

293. PE phospholipase B (1-16:1, 2-16:1), cell envelope (No1)
   H2O [cell envelope] + phosphatidylethanolamine (1-16:1, 2-16:1) [cell envelope] + 1.4065e-07 prot_I2H4R0 [cytoplasm] => H+ [cell envelope] + palmitoleate [cell envelope] + 1-acylglycerophosphoethanolamine (16:1) [cell envelope]
   Genes: PLB2 [I2H4R0_TETBL]

294. LPE phospholipase B (16:1), cell envelope (No1)
   H2O [cell envelope] + 1-acylglycerophosphoethanolamine (16:1) [cell envelope] + 1.4065e-07 prot_I2H4R0 [cytoplasm] => H+ [cell envelope] + palmitoleate [cell envelope] + sn-glycero-3-phosphoethanolamine [cell envelope]
   Genes: PLB2 [I2H4R0_TETBL]

295. PE phospholipase B (1-18:0, 2-16:1), cell envelope (No1)
   H2O [cell envelope] + phosphatidylethanolamine (1-18:0, 2-16:1) [cell envelope] + 1.4065e-07 prot_I2H4R0 [cytoplasm] => H+ [cell envelope] + palmitoleate [cell envelope] + 1-acylglycerophosphoethanolamine (18:0) [cell envelope]
   Genes: PLB2 [I2H4R0_TETBL]

296. LPE phospholipase B (18:0), cell envelope (No1)
   H2O [cell envelope] + 1-acylglycerophosphoethanolamine (18:0) [cell envelope] + 1.4065e-07 prot_I2H4R0 [cytoplasm] => H+ [cell envelope] + stearate [cell envelope] + sn-glycero-3-phosphoethanolamine [cell envelope]
   Genes: PLB2 [I2H4R0_TETBL]

297. PE phospholipase B (1-18:1, 2-16:1), cell envelope (No1)
   H2O [cell envelope] + phosphatidylethanolamine (1-18:1, 2-16:1) [cell envelope] + 1.4065e-07 prot_I2H4R0 [cytoplasm] => H+ [cell envelope] + palmitoleate [cell envelope] + 1-acylglycerophosphoethanolamine (18:1) [cell envelope]
   Genes: PLB2 [I2H4R0_TETBL]

298. LPE phospholipase B (18:1), cell envelope (No1)
   H2O [cell envelope] + 1-acylglycerophosphoethanolamine (18:1) [cell envelope] + 1.4065e-07 prot_I2H4R0 [cytoplasm] => H+ [cell envelope] + oleate [cell envelope] + sn-glycero-3-phosphoethanolamine [cell envelope]
   Genes: PLB2 [I2H4R0_TETBL]

299. PE phospholipase B (1-16:0, 2-18:1), cell envelope (No1)
   H2O [cell envelope] + phosphatidylethanolamine (1-16:0, 2-18:1) [cell envelope] + 1.4065e-07 prot_I2H4R0 [cytoplasm] => H+ [cell envelope] + oleate [cell envelope] + 1-acylglycerophosphoethanolamine (16:0) [cell envelope]
   Genes: PLB2 [I2H4R0_TETBL]

300. PE phospholipase B (1-16:1, 2-18:1), cell envelope (No1)
   H2O [cell envelope] + phosphatidylethanolamine (1-16:1, 2-18:1) [cell envelope] + 1.4065e-07 prot_I2H4R0 [cytoplasm] => H+ [cell envelope] + oleate [cell envelope] + 1-acylglycerophosphoethanolamine (16:1) [cell envelope]
   Genes: PLB2 [I2H4R0_TETBL]

301. PE phospholipase B (1-18:0, 2-18:1), cell envelope (No1)
   H2O [cell envelope] + phosphatidylethanolamine (1-18:0, 2-18:1) [cell envelope] + 1.4065e-07 prot_I2H4R0 [cytoplasm] => H+ [cell envelope] + oleate [cell envelope] + 1-acylglycerophosphoethanolamine (18:0) [cell envelope]
   Genes: PLB2 [I2H4R0_TETBL]

302. PE phospholipase B (1-18:1, 2-18:1), cell envelope (No1)
   H2O [cell envelope] + phosphatidylethanolamine (1-18:1, 2-18:1) [cell envelope] + 1.4065e-07 prot_I2H4R0 [cytoplasm] => H+ [cell envelope] + oleate [cell envelope] + 1-acylglycerophosphoethanolamine (18:1) [cell envelope]
   Genes: PLB2 [I2H4R0_TETBL]

303. PS phospholipase B (1-16:0, 2-16:1), cell envelope (No1)
   H2O [cell envelope] + phosphatidyl-L-serine (1-16:0, 2-16:1) [cell envelope] + 1.4065e-07 prot_I2H4R0 [cytoplasm] => H+ [cell envelope] + palmitoleate [cell envelope] + 1-acylglycerophosphoserine (16:0) [cell envelope]
   Genes: PLB2 [I2H4R0_TETBL]

304. LPS phospholipase B (16:0), cell envelope (No1)
   H2O [cell envelope] + 1-acylglycerophosphoserine (16:0) [cell envelope] + 1.4065e-07 prot_I2H4R0 [cytoplasm] => H+ [cell envelope] + palmitate [cell envelope] + sn-glycero-3-phosphoserine [cell envelope]
   Genes: PLB2 [I2H4R0_TETBL]

305. PS phospholipase B (1-16:1, 2-16:1), cell envelope (No1)
   H2O [cell envelope] + phosphatidyl-L-serine (1-16:1, 2-16:1) [cell envelope] + 1.4065e-07 prot_I2H4R0 [cytoplasm] => H+ [cell envelope] + palmitoleate [cell envelope] + 1-acylglycerophosphoserine (16:1) [cell envelope]
   Genes: PLB2 [I2H4R0_TETBL]

306. LPS phospholipase B (16:1), cell envelope (No1)
   H2O [cell envelope] + 1-acylglycerophosphoserine (16:1) [cell envelope] + 1.4065e-07 prot_I2H4R0 [cytoplasm] => H+ [cell envelope] + palmitoleate [cell envelope] + sn-glycero-3-phosphoserine [cell envelope]
   Genes: PLB2 [I2H4R0_TETBL]

307. PS phospholipase B (1-18:0, 2-16:1), cell envelope (No1)
   H2O [cell envelope] + phosphatidyl-L-serine (1-18:0, 2-16:1) [cell envelope] + 1.4065e-07 prot_I2H4R0 [cytoplasm] => H+ [cell envelope] + palmitoleate [cell envelope] + 1-acylglycerophosphoserine (18:0) [cell envelope]
   Genes: PLB2 [I2H4R0_TETBL]

308. LPS phospholipase B (18:0), cell envelope (No1)
   H2O [cell envelope] + 1-acylglycerophosphoserine (18:0) [cell envelope] + 1.4065e-07 prot_I2H4R0 [cytoplasm] => H+ [cell envelope] + stearate [cell envelope] + sn-glycero-3-phosphoserine [cell envelope]
   Genes: PLB2 [I2H4R0_TETBL]

309. PS phospholipase B (1-18:1, 2-16:1), cell envelope (No1)
   H2O [cell envelope] + phosphatidyl-L-serine (1-18:1, 2-16:1) [cell envelope] + 1.4065e-07 prot_I2H4R0 [cytoplasm] => H+ [cell envelope] + palmitoleate [cell envelope] + 1-acylglycerophosphoserine (18:1) [cell envelope]
   Genes: PLB2 [I2H4R0_TETBL]

310. LPS phospholipase B (18:1), cell envelope (No1)
   H2O [cell envelope] + 1-acylglycerophosphoserine (18:1) [cell envelope] + 1.4065e-07 prot_I2H4R0 [cytoplasm] => H+ [cell envelope] + oleate [cell envelope] + sn-glycero-3-phosphoserine [cell envelope]
   Genes: PLB2 [I2H4R0_TETBL]

311. PS phospholipase B (1-16:0, 2-18:1), cell envelope (No1)
   H2O [cell envelope] + phosphatidyl-L-serine (1-16:0, 2-18:1) [cell envelope] + 1.4065e-07 prot_I2H4R0 [cytoplasm] => H+ [cell envelope] + oleate [cell envelope] + 1-acylglycerophosphoserine (16:0) [cell envelope]
   Genes: PLB2 [I2H4R0_TETBL]

312. PS phospholipase B (1-16:1, 2-18:1), cell envelope (No1)
   H2O [cell envelope] + phosphatidyl-L-serine (1-16:1, 2-18:1) [cell envelope] + 1.4065e-07 prot_I2H4R0 [cytoplasm] => H+ [cell envelope] + oleate [cell envelope] + 1-acylglycerophosphoserine (16:1) [cell envelope]
   Genes: PLB2 [I2H4R0_TETBL]

313. PS phospholipase B (1-18:0, 2-18:1), cell envelope (No1)
   H2O [cell envelope] + phosphatidyl-L-serine (1-18:0, 2-18:1) [cell envelope] + 1.4065e-07 prot_I2H4R0 [cytoplasm] => H+ [cell envelope] + oleate [cell envelope] + 1-acylglycerophosphoserine (18:0) [cell envelope]
   Genes: PLB2 [I2H4R0_TETBL]

314. PS phospholipase B (1-18:1, 2-18:1), cell envelope (No1)
   H2O [cell envelope] + phosphatidyl-L-serine (1-18:1, 2-18:1) [cell envelope] + 1.4065e-07 prot_I2H4R0 [cytoplasm] => H+ [cell envelope] + oleate [cell envelope] + 1-acylglycerophosphoserine (18:1) [cell envelope]
   Genes: PLB2 [I2H4R0_TETBL]

315. PC phospholipase D (1-16:0, 2-16:1), cell envelope (No1)
   phosphatidylcholine (1-16:0, 2-16:1) [cell envelope] + H2O [cell envelope] + 0.00029869 prot_I2H880 [cytoplasm] => choline [cell envelope] + H+ [cell envelope] + phosphatidate (1-16:0, 2-16:1) [cell envelope]
   Genes: SPO14 [I2H880_TETBL]

316. PC phospholipase D (1-16:1, 2-16:1), cell envelope (No1)
   H2O [cell envelope] + phosphatidylcholine (1-16:1, 2-16:1) [cell envelope] + 0.00029869 prot_I2H880 [cytoplasm] => choline [cell envelope] + H+ [cell envelope] + phosphatidate (1-16:1, 2-16:1) [cell envelope]
   Genes: SPO14 [I2H880_TETBL]

317. PC phospholipase D (1-18:0, 2-16:1), cell envelope (No1)
   H2O [cell envelope] + phosphatidylcholine (1-18:0, 2-16:1) [cell envelope] + 0.00029869 prot_I2H880 [cytoplasm] => choline [cell envelope] + H+ [cell envelope] + phosphatidate (1-18:0, 2-16:1) [cell envelope]
   Genes: SPO14 [I2H880_TETBL]

318. PC phospholipase D (1-18:1, 2-16:1), cell envelope (No1)
   H2O [cell envelope] + phosphatidylcholine (1-18:1, 2-16:1) [cell envelope] + 0.00029869 prot_I2H880 [cytoplasm] => choline [cell envelope] + H+ [cell envelope] + phosphatidate (1-18:1, 2-16:1) [cell envelope]
   Genes: SPO14 [I2H880_TETBL]

319. PC phospholipase D (1-16:0, 2-18:1), cell envelope (No1)
   H2O [cell envelope] + phosphatidylcholine (1-16:0, 2-18:1) [cell envelope] + 0.00029869 prot_I2H880 [cytoplasm] => choline [cell envelope] + H+ [cell envelope] + phosphatidate (1-16:0, 2-18:1) [cell envelope]
   Genes: SPO14 [I2H880_TETBL]

320. PC phospholipase D (1-16:1, 2-18:1), cell envelope (No1)
   H2O [cell envelope] + phosphatidylcholine (1-16:1, 2-18:1) [cell envelope] + 0.00029869 prot_I2H880 [cytoplasm] => choline [cell envelope] + H+ [cell envelope] + phosphatidate (1-16:1, 2-18:1) [cell envelope]
   Genes: SPO14 [I2H880_TETBL]

321. PC phospholipase D (1-18:0, 2-18:1), cell envelope (No1)
   H2O [cell envelope] + phosphatidylcholine (1-18:0, 2-18:1) [cell envelope] + 0.00029869 prot_I2H880 [cytoplasm] => choline [cell envelope] + H+ [cell envelope] + phosphatidate (1-18:0, 2-18:1) [cell envelope]
   Genes: SPO14 [I2H880_TETBL]

322. PC phospholipase D (1-18:1, 2-18:1), cell envelope (No1)
   H2O [cell envelope] + phosphatidylcholine (1-18:1, 2-18:1) [cell envelope] + 0.00029869 prot_I2H880 [cytoplasm] => choline [cell envelope] + H+ [cell envelope] + phosphatidate (1-18:1, 2-18:1) [cell envelope]
   Genes: SPO14 [I2H880_TETBL]

323. PGP phosphatase (1-16:0, 2-16:1), mitochondrial membrane, EC 3.1.3.27
   3-(3-sn-phosphatidyl)-sn-glycerol 1-phosphate (1-16:0, 2-16:1) + H2O => phosphatidylglycerol (1-16:0, 2-16:1) + phosphate  (mitochondrial membrane)
   Genes: GEP4 [I2GVK2_TETBL]

324. CL synthase (1-16:0, 2-16:1, 3-16:0, 4-16:1), mitochondrial membrane, EC 2.7.8.41
   CDP-diacylglycerol (1-16:0, 2-16:1) + phosphatidylglycerol (1-16:0, 2-16:1) => H+ + CMP + cardiolipin (1-16:0, 2-16:1, 3-16:0, 4-16:1)  (mitochondrial membrane)
   Genes: CRD1 [I2H4F1_TETBL]

325. CL (1-16:0, 2-16:1, 3-16:0, 4-16:1) phospholipase (1-position), mitochondrial membrane, EC 3.5.1.-
   H2O + cardiolipin (1-16:0, 2-16:1, 3-16:0, 4-16:1) => H+ + monolysocardiolipin (2-16:1, 3-16:0, 4-16:1) + palmitate  (mitochondrial membrane)
   Genes: CLD1 [I2H681_TETBL]

326. MLCL (2-16:1, 3-16:0, 4-16:1):PC (1-16:0, 2-16:1) acyltransferase, mitochondrial membrane, EC 2.3.1.23
   monolysocardiolipin (2-16:1, 3-16:0, 4-16:1) + phosphatidylcholine (1-16:0, 2-16:1) => cardiolipin (1-16:1, 2-16:1, 3-16:0, 4-16:1) + 1-acylglycerophosphocholine (16:0)  (mitochondrial membrane)
   Genes: TAZ1 [I2H1E2_TETBL]

327. CL (1-16:1, 2-16:1, 3-16:0, 4-16:1) phospholipase (3-position), mitochondrial membrane, EC 3.5.1.-
   H2O + cardiolipin (1-16:1, 2-16:1, 3-16:0, 4-16:1) => H+ + palmitate + monolysocardiolipin (1-16:1, 2-16:1, 4-16:1)  (mitochondrial membrane)
   Genes: CLD1 [I2H681_TETBL]

328. MLCL (1-16:1, 2-16:1, 4-16:1):PC (1-16:0, 2-16:1) acyltransferase, mitochondrial membrane, EC 2.3.1.23
   monolysocardiolipin (1-16:1, 2-16:1, 4-16:1) + phosphatidylcholine (1-16:0, 2-16:1) => cardiolipin (1-16:1, 2-16:1, 3-16:1, 4-16:1) + 1-acylglycerophosphocholine (16:0)  (mitochondrial membrane)
   Genes: TAZ1 [I2H1E2_TETBL]

329. MLCL (2-16:1, 3-16:1, 4-16:1):PC (1-16:0, 2-16:1) acyltransferase, mitochondrial membrane (reversible), EC 2.3.1.23
   cardiolipin (1-16:1, 2-16:1, 3-16:1, 4-16:1) + 1-acylglycerophosphocholine (16:0) => monolysocardiolipin (2-16:1, 3-16:1, 4-16:1) + phosphatidylcholine (1-16:0, 2-16:1)  (mitochondrial membrane)
   Genes: TAZ1 [I2H1E2_TETBL]

330. MLCL (2-16:1, 3-16:1, 4-16:1):PC (1-16:0, 2-16:1) acyltransferase, mitochondrial membrane, EC 2.3.1.23
   monolysocardiolipin (2-16:1, 3-16:1, 4-16:1) + phosphatidylcholine (1-16:0, 2-16:1) => cardiolipin (1-16:1, 2-16:1, 3-16:1, 4-16:1) + 1-acylglycerophosphocholine (16:0)  (mitochondrial membrane)
   Genes: TAZ1 [I2H1E2_TETBL]

331. MLCL (2-16:1, 3-16:1, 4-16:1):PC (1-16:1, 2-16:1) acyltransferase, mitochondrial membrane (reversible), EC 2.3.1.23
   cardiolipin (1-16:1, 2-16:1, 3-16:1, 4-16:1) + 1-acylglycerophosphocholine (16:1) => monolysocardiolipin (2-16:1, 3-16:1, 4-16:1) + phosphatidylcholine (1-16:1, 2-16:1)  (mitochondrial membrane)
   Genes: TAZ1 [I2H1E2_TETBL]

332. MLCL (2-16:1, 3-16:1, 4-16:1):PC (1-16:1, 2-16:1) acyltransferase, mitochondrial membrane, EC 2.3.1.23
   monolysocardiolipin (2-16:1, 3-16:1, 4-16:1) + phosphatidylcholine (1-16:1, 2-16:1) => cardiolipin (1-16:1, 2-16:1, 3-16:1, 4-16:1) + 1-acylglycerophosphocholine (16:1)  (mitochondrial membrane)
   Genes: TAZ1 [I2H1E2_TETBL]

333. MLCL (2-16:1, 3-16:1, 4-16:1):PC (1-18:0, 2-16:1) acyltransferase, mitochondrial membrane (reversible), EC 2.3.1.23
   cardiolipin (1-16:1, 2-16:1, 3-16:1, 4-16:1) + 1-acylglycerophosphocholine (18:0) => monolysocardiolipin (2-16:1, 3-16:1, 4-16:1) + phosphatidylcholine (1-18:0, 2-16:1)  (mitochondrial membrane)
   Genes: TAZ1 [I2H1E2_TETBL]

334. MLCL (2-16:1, 3-16:1, 4-16:1):PC (1-18:0, 2-16:1) acyltransferase, mitochondrial membrane, EC 2.3.1.23
   monolysocardiolipin (2-16:1, 3-16:1, 4-16:1) + phosphatidylcholine (1-18:0, 2-16:1) => cardiolipin (1-16:1, 2-16:1, 3-16:1, 4-16:1) + 1-acylglycerophosphocholine (18:0)  (mitochondrial membrane)
   Genes: TAZ1 [I2H1E2_TETBL]

335. MLCL (2-16:1, 3-16:1, 4-16:1):PC (1-18:1, 2-16:1) acyltransferase, mitochondrial membrane (reversible), EC 2.3.1.23
   cardiolipin (1-16:1, 2-16:1, 3-16:1, 4-16:1) + 1-acylglycerophosphocholine (18:1) => monolysocardiolipin (2-16:1, 3-16:1, 4-16:1) + phosphatidylcholine (1-18:1, 2-16:1)  (mitochondrial membrane)
   Genes: TAZ1 [I2H1E2_TETBL]

336. MLCL (2-16:1, 3-16:1, 4-16:1):PC (1-18:1, 2-16:1) acyltransferase, mitochondrial membrane, EC 2.3.1.23
   monolysocardiolipin (2-16:1, 3-16:1, 4-16:1) + phosphatidylcholine (1-18:1, 2-16:1) => cardiolipin (1-16:1, 2-16:1, 3-16:1, 4-16:1) + 1-acylglycerophosphocholine (18:1)  (mitochondrial membrane)
   Genes: TAZ1 [I2H1E2_TETBL]

337. MLCL (1-16:1, 2-16:1, 4-16:1):PC (1-16:0, 2-16:1) acyltransferase, mitochondrial membrane (reversible), EC 2.3.1.23
   cardiolipin (1-16:1, 2-16:1, 3-16:1, 4-16:1) + 1-acylglycerophosphocholine (16:0) => monolysocardiolipin (1-16:1, 2-16:1, 4-16:1) + phosphatidylcholine (1-16:0, 2-16:1)  (mitochondrial membrane)
   Genes: TAZ1 [I2H1E2_TETBL]

338. MLCL (1-16:1, 2-16:1, 4-16:1):PC (1-16:1, 2-16:1) acyltransferase, mitochondrial membrane, EC 2.3.1.23
   monolysocardiolipin (1-16:1, 2-16:1, 4-16:1) + phosphatidylcholine (1-16:1, 2-16:1) => cardiolipin (1-16:1, 2-16:1, 3-16:1, 4-16:1) + 1-acylglycerophosphocholine (16:1)  (mitochondrial membrane)
   Genes: TAZ1 [I2H1E2_TETBL]

339. MLCL (1-16:1, 2-16:1, 4-16:1):PC (1-16:1, 2-16:1) acyltransferase, mitochondrial membrane (reversible), EC 2.3.1.23
   cardiolipin (1-16:1, 2-16:1, 3-16:1, 4-16:1) + 1-acylglycerophosphocholine (16:1) => monolysocardiolipin (1-16:1, 2-16:1, 4-16:1) + phosphatidylcholine (1-16:1, 2-16:1)  (mitochondrial membrane)
   Genes: TAZ1 [I2H1E2_TETBL]

340. MLCL (1-16:1, 2-16:1, 4-16:1):PC (1-18:0, 2-16:1) acyltransferase, mitochondrial membrane, EC 2.3.1.23
   monolysocardiolipin (1-16:1, 2-16:1, 4-16:1) + phosphatidylcholine (1-18:0, 2-16:1) => cardiolipin (1-16:1, 2-16:1, 3-16:1, 4-16:1) + 1-acylglycerophosphocholine (18:0)  (mitochondrial membrane)
   Genes: TAZ1 [I2H1E2_TETBL]

341. MLCL (1-16:1, 2-16:1, 4-16:1):PC (1-18:0, 2-16:1) acyltransferase, mitochondrial membrane (reversible), EC 2.3.1.23
   cardiolipin (1-16:1, 2-16:1, 3-16:1, 4-16:1) + 1-acylglycerophosphocholine (18:0) => monolysocardiolipin (1-16:1, 2-16:1, 4-16:1) + phosphatidylcholine (1-18:0, 2-16:1)  (mitochondrial membrane)
   Genes: TAZ1 [I2H1E2_TETBL]

342. MLCL (1-16:1, 2-16:1, 4-16:1):PC (1-18:1, 2-16:1) acyltransferase, mitochondrial membrane, EC 2.3.1.23
   monolysocardiolipin (1-16:1, 2-16:1, 4-16:1) + phosphatidylcholine (1-18:1, 2-16:1) => cardiolipin (1-16:1, 2-16:1, 3-16:1, 4-16:1) + 1-acylglycerophosphocholine (18:1)  (mitochondrial membrane)
   Genes: TAZ1 [I2H1E2_TETBL]

343. MLCL (1-16:1, 2-16:1, 4-16:1):PC (1-18:1, 2-16:1) acyltransferase, mitochondrial membrane (reversible), EC 2.3.1.23
   cardiolipin (1-16:1, 2-16:1, 3-16:1, 4-16:1) + 1-acylglycerophosphocholine (18:1) => monolysocardiolipin (1-16:1, 2-16:1, 4-16:1) + phosphatidylcholine (1-18:1, 2-16:1)  (mitochondrial membrane)
   Genes: TAZ1 [I2H1E2_TETBL]

344. MLCL (1-16:1, 2-16:1, 4-16:1):PC (1-16:0, 2-18:1) acyltransferase, mitochondrial membrane, EC 2.3.1.23
   monolysocardiolipin (1-16:1, 2-16:1, 4-16:1) + phosphatidylcholine (1-16:0, 2-18:1) => cardiolipin (1-16:1, 2-16:1, 3-18:1, 4-16:1) + 1-acylglycerophosphocholine (16:0)  (mitochondrial membrane)
   Genes: TAZ1 [I2H1E2_TETBL]

345. MLCL (2-16:1, 3-18:1, 4-16:1):PC (1-16:0, 2-16:1) acyltransferase, mitochondrial membrane (reversible), EC 2.3.1.23
   cardiolipin (1-16:1, 2-16:1, 3-18:1, 4-16:1) + 1-acylglycerophosphocholine (16:0) => monolysocardiolipin (2-16:1, 3-18:1, 4-16:1) + phosphatidylcholine (1-16:0, 2-16:1)  (mitochondrial membrane)
   Genes: TAZ1 [I2H1E2_TETBL]

346. MLCL (2-16:1, 3-18:1, 4-16:1):PC (1-16:0, 2-16:1) acyltransferase, mitochondrial membrane, EC 2.3.1.23
   monolysocardiolipin (2-16:1, 3-18:1, 4-16:1) + phosphatidylcholine (1-16:0, 2-16:1) => cardiolipin (1-16:1, 2-16:1, 3-18:1, 4-16:1) + 1-acylglycerophosphocholine (16:0)  (mitochondrial membrane)
   Genes: TAZ1 [I2H1E2_TETBL]

347. MLCL (2-16:1, 3-18:1, 4-16:1):PC (1-16:1, 2-16:1) acyltransferase, mitochondrial membrane (reversible), EC 2.3.1.23
   cardiolipin (1-16:1, 2-16:1, 3-18:1, 4-16:1) + 1-acylglycerophosphocholine (16:1) => monolysocardiolipin (2-16:1, 3-18:1, 4-16:1) + phosphatidylcholine (1-16:1, 2-16:1)  (mitochondrial membrane)
   Genes: TAZ1 [I2H1E2_TETBL]

348. MLCL (2-16:1, 3-18:1, 4-16:1):PC (1-16:1, 2-16:1) acyltransferase, mitochondrial membrane, EC 2.3.1.23
   monolysocardiolipin (2-16:1, 3-18:1, 4-16:1) + phosphatidylcholine (1-16:1, 2-16:1) => cardiolipin (1-16:1, 2-16:1, 3-18:1, 4-16:1) + 1-acylglycerophosphocholine (16:1)  (mitochondrial membrane)
   Genes: TAZ1 [I2H1E2_TETBL]

349. MLCL (2-16:1, 3-18:1, 4-16:1):PC (1-18:0, 2-16:1) acyltransferase, mitochondrial membrane (reversible), EC 2.3.1.23
   cardiolipin (1-16:1, 2-16:1, 3-18:1, 4-16:1) + 1-acylglycerophosphocholine (18:0) => monolysocardiolipin (2-16:1, 3-18:1, 4-16:1) + phosphatidylcholine (1-18:0, 2-16:1)  (mitochondrial membrane)
   Genes: TAZ1 [I2H1E2_TETBL]

350. MLCL (2-16:1, 3-18:1, 4-16:1):PC (1-18:0, 2-16:1) acyltransferase, mitochondrial membrane, EC 2.3.1.23
   monolysocardiolipin (2-16:1, 3-18:1, 4-16:1) + phosphatidylcholine (1-18:0, 2-16:1) => cardiolipin (1-16:1, 2-16:1, 3-18:1, 4-16:1) + 1-acylglycerophosphocholine (18:0)  (mitochondrial membrane)
   Genes: TAZ1 [I2H1E2_TETBL]

351. MLCL (2-16:1, 3-18:1, 4-16:1):PC (1-18:1, 2-16:1) acyltransferase, mitochondrial membrane (reversible), EC 2.3.1.23
   cardiolipin (1-16:1, 2-16:1, 3-18:1, 4-16:1) + 1-acylglycerophosphocholine (18:1) => monolysocardiolipin (2-16:1, 3-18:1, 4-16:1) + phosphatidylcholine (1-18:1, 2-16:1)  (mitochondrial membrane)
   Genes: TAZ1 [I2H1E2_TETBL]

352. MLCL (2-16:1, 3-18:1, 4-16:1):PC (1-18:1, 2-16:1) acyltransferase, mitochondrial membrane, EC 2.3.1.23
   monolysocardiolipin (2-16:1, 3-18:1, 4-16:1) + phosphatidylcholine (1-18:1, 2-16:1) => cardiolipin (1-16:1, 2-16:1, 3-18:1, 4-16:1) + 1-acylglycerophosphocholine (18:1)  (mitochondrial membrane)
   Genes: TAZ1 [I2H1E2_TETBL]

353. MLCL (1-16:1, 2-16:1, 4-16:1):PC (1-16:0, 2-18:1) acyltransferase, mitochondrial membrane (reversible), EC 2.3.1.23
   cardiolipin (1-16:1, 2-16:1, 3-18:1, 4-16:1) + 1-acylglycerophosphocholine (16:0) => monolysocardiolipin (1-16:1, 2-16:1, 4-16:1) + phosphatidylcholine (1-16:0, 2-18:1)  (mitochondrial membrane)
   Genes: TAZ1 [I2H1E2_TETBL]

354. MLCL (1-16:1, 2-16:1, 4-16:1):PC (1-16:1, 2-18:1) acyltransferase, mitochondrial membrane, EC 2.3.1.23
   monolysocardiolipin (1-16:1, 2-16:1, 4-16:1) + phosphatidylcholine (1-16:1, 2-18:1) => cardiolipin (1-16:1, 2-16:1, 3-18:1, 4-16:1) + 1-acylglycerophosphocholine (16:1)  (mitochondrial membrane)
   Genes: TAZ1 [I2H1E2_TETBL]

355. MLCL (1-16:1, 2-16:1, 4-16:1):PC (1-16:1, 2-18:1) acyltransferase, mitochondrial membrane (reversible), EC 2.3.1.23
   cardiolipin (1-16:1, 2-16:1, 3-18:1, 4-16:1) + 1-acylglycerophosphocholine (16:1) => monolysocardiolipin (1-16:1, 2-16:1, 4-16:1) + phosphatidylcholine (1-16:1, 2-18:1)  (mitochondrial membrane)
   Genes: TAZ1 [I2H1E2_TETBL]

356. MLCL (1-16:1, 2-16:1, 4-16:1):PC (1-18:0, 2-18:1) acyltransferase, mitochondrial membrane, EC 2.3.1.23
   monolysocardiolipin (1-16:1, 2-16:1, 4-16:1) + phosphatidylcholine (1-18:0, 2-18:1) => cardiolipin (1-16:1, 2-16:1, 3-18:1, 4-16:1) + 1-acylglycerophosphocholine (18:0)  (mitochondrial membrane)
   Genes: TAZ1 [I2H1E2_TETBL]

357. MLCL (1-16:1, 2-16:1, 4-16:1):PC (1-18:0, 2-18:1) acyltransferase, mitochondrial membrane (reversible), EC 2.3.1.23
   cardiolipin (1-16:1, 2-16:1, 3-18:1, 4-16:1) + 1-acylglycerophosphocholine (18:0) => monolysocardiolipin (1-16:1, 2-16:1, 4-16:1) + phosphatidylcholine (1-18:0, 2-18:1)  (mitochondrial membrane)
   Genes: TAZ1 [I2H1E2_TETBL]

358. MLCL (1-16:1, 2-16:1, 4-16:1):PC (1-18:1, 2-18:1) acyltransferase, mitochondrial membrane, EC 2.3.1.23
   monolysocardiolipin (1-16:1, 2-16:1, 4-16:1) + phosphatidylcholine (1-18:1, 2-18:1) => cardiolipin (1-16:1, 2-16:1, 3-18:1, 4-16:1) + 1-acylglycerophosphocholine (18:1)  (mitochondrial membrane)
   Genes: TAZ1 [I2H1E2_TETBL]

359. MLCL (1-16:1, 2-16:1, 4-16:1):PC (1-18:1, 2-18:1) acyltransferase, mitochondrial membrane (reversible), EC 2.3.1.23
   cardiolipin (1-16:1, 2-16:1, 3-18:1, 4-16:1) + 1-acylglycerophosphocholine (18:1) => monolysocardiolipin (1-16:1, 2-16:1, 4-16:1) + phosphatidylcholine (1-18:1, 2-18:1)  (mitochondrial membrane)
   Genes: TAZ1 [I2H1E2_TETBL]

360. MLCL (2-16:1, 3-16:0, 4-16:1):PC (1-18:1, 2-18:1) acyltransferase, mitochondrial membrane, EC 2.3.1.23
   monolysocardiolipin (2-16:1, 3-16:0, 4-16:1) + phosphatidylcholine (1-18:1, 2-18:1) => cardiolipin (1-18:1, 2-16:1, 3-16:0, 4-16:1) + 1-acylglycerophosphocholine (18:1)  (mitochondrial membrane)
   Genes: TAZ1 [I2H1E2_TETBL]

361. CL (1-18:1, 2-16:1, 3-16:0, 4-16:1) phospholipase (3-position), mitochondrial membrane, EC 3.5.1.-
   H2O + cardiolipin (1-18:1, 2-16:1, 3-16:0, 4-16:1) => H+ + palmitate + monolysocardiolipin (1-18:1, 2-16:1, 4-16:1)  (mitochondrial membrane)
   Genes: CLD1 [I2H681_TETBL]

362. MLCL (1-18:1, 2-16:1, 4-16:1):PC (1-16:0, 2-16:1) acyltransferase, mitochondrial membrane, EC 2.3.1.23
   monolysocardiolipin (1-18:1, 2-16:1, 4-16:1) + phosphatidylcholine (1-16:0, 2-16:1) => cardiolipin (1-18:1, 2-16:1, 3-16:1, 4-16:1) + 1-acylglycerophosphocholine (16:0)  (mitochondrial membrane)
   Genes: TAZ1 [I2H1E2_TETBL]

363. MLCL (2-16:1, 3-16:1, 4-16:1):PC (1-16:0, 2-18:1) acyltransferase, mitochondrial membrane (reversible), EC 2.3.1.23
   cardiolipin (1-18:1, 2-16:1, 3-16:1, 4-16:1) + 1-acylglycerophosphocholine (16:0) => monolysocardiolipin (2-16:1, 3-16:1, 4-16:1) + phosphatidylcholine (1-16:0, 2-18:1)  (mitochondrial membrane)
   Genes: TAZ1 [I2H1E2_TETBL]

364. MLCL (2-16:1, 3-16:1, 4-16:1):PC (1-16:0, 2-18:1) acyltransferase, mitochondrial membrane, EC 2.3.1.23
   monolysocardiolipin (2-16:1, 3-16:1, 4-16:1) + phosphatidylcholine (1-16:0, 2-18:1) => cardiolipin (1-18:1, 2-16:1, 3-16:1, 4-16:1) + 1-acylglycerophosphocholine (16:0)  (mitochondrial membrane)
   Genes: TAZ1 [I2H1E2_TETBL]

365. MLCL (2-16:1, 3-16:1, 4-16:1):PC (1-16:1, 2-18:1) acyltransferase, mitochondrial membrane (reversible), EC 2.3.1.23
   cardiolipin (1-18:1, 2-16:1, 3-16:1, 4-16:1) + 1-acylglycerophosphocholine (16:1) => monolysocardiolipin (2-16:1, 3-16:1, 4-16:1) + phosphatidylcholine (1-16:1, 2-18:1)  (mitochondrial membrane)
   Genes: TAZ1 [I2H1E2_TETBL]

366. MLCL (2-16:1, 3-16:1, 4-16:1):PC (1-16:1, 2-18:1) acyltransferase, mitochondrial membrane, EC 2.3.1.23
   monolysocardiolipin (2-16:1, 3-16:1, 4-16:1) + phosphatidylcholine (1-16:1, 2-18:1) => cardiolipin (1-18:1, 2-16:1, 3-16:1, 4-16:1) + 1-acylglycerophosphocholine (16:1)  (mitochondrial membrane)
   Genes: TAZ1 [I2H1E2_TETBL]

367. MLCL (2-16:1, 3-16:1, 4-16:1):PC (1-18:0, 2-18:1) acyltransferase, mitochondrial membrane (reversible), EC 2.3.1.23
   cardiolipin (1-18:1, 2-16:1, 3-16:1, 4-16:1) + 1-acylglycerophosphocholine (18:0) => monolysocardiolipin (2-16:1, 3-16:1, 4-16:1) + phosphatidylcholine (1-18:0, 2-18:1)  (mitochondrial membrane)
   Genes: TAZ1 [I2H1E2_TETBL]

368. MLCL (2-16:1, 3-16:1, 4-16:1):PC (1-18:0, 2-18:1) acyltransferase, mitochondrial membrane, EC 2.3.1.23
   monolysocardiolipin (2-16:1, 3-16:1, 4-16:1) + phosphatidylcholine (1-18:0, 2-18:1) => cardiolipin (1-18:1, 2-16:1, 3-16:1, 4-16:1) + 1-acylglycerophosphocholine (18:0)  (mitochondrial membrane)
   Genes: TAZ1 [I2H1E2_TETBL]

369. MLCL (2-16:1, 3-16:1, 4-16:1):PC (1-18:1, 2-18:1) acyltransferase, mitochondrial membrane (reversible), EC 2.3.1.23
   cardiolipin (1-18:1, 2-16:1, 3-16:1, 4-16:1) + 1-acylglycerophosphocholine (18:1) => monolysocardiolipin (2-16:1, 3-16:1, 4-16:1) + phosphatidylcholine (1-18:1, 2-18:1)  (mitochondrial membrane)
   Genes: TAZ1 [I2H1E2_TETBL]

370. MLCL (2-16:1, 3-16:1, 4-16:1):PC (1-18:1, 2-18:1) acyltransferase, mitochondrial membrane, EC 2.3.1.23
   monolysocardiolipin (2-16:1, 3-16:1, 4-16:1) + phosphatidylcholine (1-18:1, 2-18:1) => cardiolipin (1-18:1, 2-16:1, 3-16:1, 4-16:1) + 1-acylglycerophosphocholine (18:1)  (mitochondrial membrane)
   Genes: TAZ1 [I2H1E2_TETBL]

371. MLCL (1-18:1, 2-16:1, 4-16:1):PC (1-16:0, 2-16:1) acyltransferase, mitochondrial membrane (reversible), EC 2.3.1.23
   cardiolipin (1-18:1, 2-16:1, 3-16:1, 4-16:1) + 1-acylglycerophosphocholine (16:0) => monolysocardiolipin (1-18:1, 2-16:1, 4-16:1) + phosphatidylcholine (1-16:0, 2-16:1)  (mitochondrial membrane)
   Genes: TAZ1 [I2H1E2_TETBL]

Subsystem: Glycerophospholipid metabolism